Organism: Tyrannus savana. Proteins placed by automatic annotation (unreviewed entries).

Sub-pathway: creatine from L-arginine and glycine
Step 1 of 2: glycine amidinotransferase (EC 2.1.4.1). Genes: Gatm (TYRSAV_R01658, A0A7L0WYB0)
  L-arginine + glycine = guanidinoacetate + L-ornithine [RHEA:13201]

Pathway: creatine biosynthesis (amine and polyamine biosynthesis) in Tyrannus savana.
